Quorum sensing - Deinococcus radiopugnans
KEGG pathway dsw02024
Organism: Deinococcus radiopugnans (Prokaryotes > Bacteria > Deinococcota > Deinococcus)
Projected from a reference pathway through KEGG orthologs, so not all of it need apply to this organism.
Class: Cellular Processes > Cellular community - prokaryotes

[Interactions and regulation (reference wiring, genes placed by orthology)]
QR90_00345 [luxS] is linked to R-THMF (relation type not given).

[Genes]
QR90_00345: S-ribosylhomocysteinase [K07173; EC 4.4.1.21]
QR90_02320: anthranilate synthase [K01657; EC 4.1.3.27]
QR90_02330: anthranilate synthase [K01658; EC 4.1.3.27]
QR90_03485: phospho-2-dehydro-3-deoxyheptonate aldolase [K01626; EC 2.5.1.54]
QR90_10465: hypothetical protein [K01999]
QR90_10470: branched-chain amino acid ABC transporter substrate-binding protein [K01999]
QR90_03055: ABC transporter substrate-binding protein [K01999]
QR90_15700: ethanolamine utilization protein EutJ [K01999]
QR90_04600: ABC transporter substrate-binding protein [K01999]
QR90_11515: ABC transporter substrate-binding protein [K01999]
QR90_02270: branched-chain amino acid ABC transporter substrate-binding protein [K01999]
QR90_07000: branched-chain amino acid ABC transporter substrate-binding protein [K01999]
QR90_07315: ABC transporter [K01999]
QR90_10460: branched-chain amino acid ABC transporter permease [K01997]
QR90_15705: ABC transporter permease [K01997]
QR90_04605: ABC transporter permease [K01997]
QR90_02275: ABC transporter permease [K01997]
QR90_06990: ABC transporter permease [K01997]
QR90_07305: branched-chain amino acid ABC transporter permease [K01997]
QR90_04610: ABC transporter permease [K01998]
QR90_10455: branched-chain amino acid ABC transporter permease [K01998]
QR90_15710: ABC transporter permease [K01998]
QR90_02280: branched-chain amino acid ABC transporter permease [K01998]
QR90_06995: branched-chain amino acid ABC transporter permease [K01998]
QR90_07300: ABC transporter permease [K01998]
QR90_10450: ABC transporter [K01995]
QR90_04615: ABC transporter [K01995]
QR90_02260: amino acid ABC transporter ATP-binding protein [K01995]
QR90_06980: ABC transporter [K01995]
QR90_07295: ABC transporter [K01995]
QR90_04620: amino acid ABC transporter ATPase [K01996]
livF (QR90_10445): leucine/isoleucine/valine transporter ATP-binding subunit [K01996]
livF (QR90_15720): leucine/isoleucine/valine transporter ATP-binding subunit [K01996]
QR90_02265: histidinol dehydrogenase [K01996]
QR90_07005: branched-chain amino acid ABC transporter ATP-binding protein [K01996]
livF (QR90_07290): leucine/isoleucine/valine transporter ATP-binding subunit [K01996]
QR90_06150: long-chain fatty acid--CoA ligase [K01897; EC 6.2.1.3]
QR90_06985: long-chain fatty acid--CoA ligase [K01897; EC 6.2.1.3]
QR90_06415: Crp/Fnr family transcriptional regulator [K10914]
QR90_16250: transcriptional regulator [K10914]
QR90_07560: Crp/Fnr family transcriptional regulator [K10914]
QR90_05785: Crp/Fnr family transcriptional regulator [K10914]
QR90_10090: hypothetical protein [K09936]
QR90_10095: hypothetical protein [K09936]
QR90_00745: peptide ABC transporter substrate-binding protein [K02035]
QR90_05660: ABC transporter substrate-binding protein [K02035]
QR90_06275: peptide-binding protein [K02035]
QR90_09250: peptide ABC transporter substrate-binding protein [K02035]
QR90_01780: ABC transporter substrate-binding protein [K02035]
QR90_16005: peptide ABC transporter substrate-binding protein [K02035]
QR90_16070: peptide ABC transporter substrate-binding protein [K02035]
QR90_04955: hypothetical protein [K02035]
QR90_02450: peptide ABC transporter substrate-binding protein [K02035]
QR90_08865: peptide ABC transporter substrate-binding protein [K02035]
QR90_08905: hypothetical protein [K02035]
QR90_04385: peptide ABC transporter substrate-binding protein [K02035]
QR90_05655: peptide ABC transporter permease [K02033]
QR90_06280: peptide ABC transporter permease [K02033]
QR90_01785: diguanylate cyclase [K02033]
QR90_16000: glutathione ABC transporter permease [K02033]
QR90_16065: ABC transporter permease [K02033]
QR90_08465: diguanylate cyclase [K02033]
QR90_08910: peptide ABC transporter [K02033]
QR90_04390: peptide ABC transporter permease [K02033]
QR90_09255: peptide ABC transporter permease [K02033]
QR90_02590: hypothetical protein [K02033]
QR90_04945: peptide ABC transporter permease [K02033]
QR90_06285: peptide ABC transporter permease [K02034]
QR90_04395: peptide ABC transporter permease [K02034]
QR90_09260: peptide ABC transporter permease [K02034]
QR90_01790: peptide ABC transporter permease [K02034]
QR90_15995: peptide ABC transporter permease [K02034]
QR90_16060: nickel ABC transporter permease [K02034]
QR90_08460: hypothetical protein [K02034]
QR90_04950: peptide ABC transporter permease [K02034]
dppD (QR90_06290): peptide ABC transporter ATP-binding protein [K02031]
QR90_16055: methionine ABC transporter ATP-binding protein [K02031]
QR90_05645: chemotaxis protein [K02032]
QR90_06295: peptide ABC transporter ATP-binding protein [K02032]
QR90_08925: hypothetical protein [K02032]
QR90_16050: peptide ABC transporter ATP-binding protein [K02032]
QR90_15545: membrane protein insertase YidC [K03217]
QR90_13220: serine protease [K14645; EC 3.4.21.-]
QR90_15615: hypothetical protein [K14645; EC 3.4.21.-]
QR90_10830: preprotein translocase subunit SecD [K12257]
QR90_01055: preprotein translocase subunit SecE [K03073]
QR90_06270: preprotein translocase subunit SecG [K03075]
QR90_05550: preprotein translocase subunit SecY [K03076]
QR90_12290: preprotein translocase subunit SecA [K03070; EC 7.4.2.8]
QR90_07550: cell division protein FtsY [K03110]
QR90_07330: signal recognition particle [K03106; EC 3.6.5.4]
